Vitamin B6 metabolism in Neisseria flavescens NRL30031 H210
Subsystem of AGORA2 Neisseria flavescens NRL30031 H210, a genome-scale metabolic model of Neisseria flavescens NRL30031 H210, version 2.01. It holds 15 reactions and 13 genes.
Reactions are grouped by the subsystem they have in other AGORA2 strains.

- D-Erythrose 4-phosphate + H2O + NAD+ <-> 4-Phospho-D-erythronate + 2 H+ + NADH in the cytoplasm. Erythrose 4-phosphate dehydrogenase (EC 1.2.1.72), encoded by 546264.5.2028.peg.
- Glyceraldehyde 3-phosphate + L-glutamine + D-ribulose 5-phosphate(2-) -> L-glutamate + 3 H2O + H+ + phosphate + Pyridoxal 5-phosphate in the cytoplasm. Pyridoxine biosynthesis glutamine amidotransferase (EC 2.4.2.-), no gene assigned.
- L-glutamate + 2-Oxo-3-hydroxy-4-phosphobutanoate <-> 2-Oxoglutarate + O-Phospho-4-hydroxy-L-threonine in the cytoplasm. O-Phospho-4-hydroxy-L-threonine:2-oxoglutarate aminotransferase (EC 2.6.1.52), encoded by 546264.5.57.peg.
- H2O + O-Phospho-4-hydroxy-L-threonine -> 4-Hydroxy-L-threonine + phosphate in the cytoplasm. 4-Hydroxy-L-threonine synthase (EC 4.2.3.1), encoded by thrC [WP_039863642.1] or NEIFLAOT_RS03060.
- NAD+ + O-Phospho-4-hydroxy-L-threonine <-> 2-Amino-3-oxo-4-phosphonooxybutyrate + H+ + NADH in the cytoplasm. NAD-dependent threonine 4-phosphate dehydrogenase (EC 1.1.1.262), encoded by 546264.5.1810_6.peg.
- 2-Amino-3-oxo-4-phosphonooxybutyrate + H+ -> 3-Amino-2-oxopropyl phosphate + CO2 in the cytoplasm. 4-hydroxythreonine-4-phosphate dehydrogenase (EC 1.1.1.262), encoded by NEIFLAOT_RS08870.
- 3-Amino-2-oxopropyl phosphate + 1-deoxy-D-xylulose 5-phosphate -> 2 H2O + H+ + Pyridoxine 5-phosphate + phosphate in the cytoplasm. pyridoxine 5-phosphate synthase (EC 2.6.99.2), encoded by 546264.5.765.peg.
- O2 + Pyridoxine 5-phosphate -> Hydrogen peroxide + Pyridoxal 5-phosphate in the cytoplasm. Pyridoxine 5-Phosphate Oxidase (EC 1.4.3.5), encoded by 546264.5.1267.peg.
- H2O + Pyridoxal 5-phosphate -> phosphate + Pyridoxal in the cytoplasm. Pyridoxal 5-Phosphate Phosphatase (EC 3.1.3.74), encoded by 546264.5.1583_15.peg.
- ATP + Pyridoxal -> ADP + H+ + Pyridoxal 5-phosphate in the cytoplasm. Pyridoxal Kinase (EC 2.7.1.35), encoded by NEIFLAOT_RS10465 or thrB [WP_003682602.1].
- NAD+ + Pyridoxine 5-phosphate -> H+ + NADH + Pyridoxal 5-phosphate in the cytoplasm. pyridoxine 5-phosphate oxidase (anaerboic (EC 1.4.3.5), no gene assigned.
- NAD+ + O-Phospho-4-hydroxy-L-threonine <-> 3-Amino-2-oxopropyl phosphate + CO2 + NADH in the cytoplasm. 4-(phosphonooxy)threonine:NAD oxidoreductase, encoded by NEIFLAOT_RS08870.
- ATP + Pyridoxamine -> ADP + H+ + Pyridoxamine 5-phosphate in the cytoplasm. Pyridoxamine Kinase (EC 2.7.1.35), encoded by thrB [WP_003682602.1] or NEIFLAOT_RS10465.
- H2O + O2 + Pyridoxamine 5-phosphate -> Hydrogen peroxide + Ammonium + Pyridoxal 5-phosphate in the cytoplasm. Pyridoxamine 5-Phosphate Oxidase (EC 1.4.3.5), encoded by NEIFLAOT_RS06235 or pdxH [WP_039864003.1].
- ATP + Pyridoxine -> ADP + H+ + Pyridoxine 5-phosphate in the cytoplasm. Pyridoxine Kinase (EC 2.7.1.35), encoded by NEIFLAOT_RS10465 or thrB [WP_003682602.1].